MapMan bin: Lipid metabolism > glycerolipid biosynthesis > diacylglycerol > phosphatidate phosphatase (LPP-alpha)
Species: Oryza brachyantha
Database: MapMan bin assignment (PLAZA 5.0)
Identifier: 5.2.2.1
Parent bin: Lipid metabolism > glycerolipid biosynthesis > diacylglycerol

Genes assigned to this bin (7):
LOC102705833 LOC102707149 LOC102713509 LOC102714867 OB01G12530 OB05G32260 OB08G20590
